Isopentenyl diphosphate biosynthesis via DXP pathway in Micromonospora citrea

Class: Isoprenoid biosynthesis. Proteins placed by automatic annotation (unreviewed entries).

Sub-pathway: isopentenyl diphosphate from 1-deoxy-D-xylulose 5-phosphate
Step 1 of 6: 1-deoxy-D-xylulose-5-phosphate reductoisomerase (EC 1.1.1.267). Genes: dxr (GA0070606_1805, A0A1C6UC71)
  2-C-methyl-D-erythritol 4-phosphate + NADP(+) = 1-deoxy-D-xylulose 5-phosphate + NADPH + H(+) [RHEA:13717]
Step 2 of 6: 2-C-methyl-D-erythritol 4-phosphate cytidylyltransferase (EC 2.7.7.60). Genes: ispD (GA0070606_1340, A0A1C6U3P8), ispD (GA0070606_3651, A0A1C6V9R2)
  2-C-methyl-D-erythritol 4-phosphate + CTP + H(+) = 4-CDP-2-C-methyl-D-erythritol + diphosphate [RHEA:13429]
Step 3 of 6: 4-(cytidine 5'-diphospho)-2-C-methyl-D-erythritol kinase (EC 2.7.1.148). Genes: ispE (GA0070606_2487, A0A1C6UPI9)
  4-CDP-2-C-methyl-D-erythritol + ATP = 4-CDP-2-C-methyl-D-erythritol 2-phosphate + ADP + H(+) [RHEA:18437]
Step 4 of 6: 2-C-methyl-D-erythritol 2,4-cyclodiphosphate synthase (EC 4.6.1.12). Genes: ispF (GA0070606_3652, A0A1C6V8L2)
  4-CDP-2-C-methyl-D-erythritol 2-phosphate = 2-C-methyl-D-erythritol 2,4-cyclic diphosphate + CMP [RHEA:23864]
Step 5 of 6: (E)-4-hydroxy-3-methylbut-2-enyl-diphosphate synthase (flavodoxin) (EC 1.17.7.3). Genes: ispG (GA0070606_1803, A0A1C6UBQ5)
  (2E)-4-hydroxy-3-methylbut-2-enyl diphosphate + oxidized [flavodoxin] + H2O + 2 H(+) = 2-C-methyl-D-erythritol 2,4-cyclic diphosphate + reduced [flavodoxin] [RHEA:43604]
Step 6 of 6: 4-hydroxy-3-methylbut-2-enyl diphosphate reductase (EC 1.17.7.4). Genes: ispH (GA0070606_2348, A0A1C6ULK3)
  isopentenyl diphosphate + 2 oxidized [2Fe-2S]-[ferredoxin] + H2O = (2E)-4-hydroxy-3-methylbut-2-enyl diphosphate + 2 reduced [2Fe-2S]-[ferredoxin] + 2 H(+) [RHEA:24488]
  dimethylallyl diphosphate + 2 oxidized [2Fe-2S]-[ferredoxin] + H2O = (2E)-4-hydroxy-3-methylbut-2-enyl diphosphate + 2 reduced [2Fe-2S]-[ferredoxin] + 2 H(+) [RHEA:24825]
